MapMan bin: RNA processing > pre-mRNA splicing > U12-type-intron-specific minor spliceosome > U11/U12 small nuclear ribonucleoprotein particle (snRNP) > protein factor (U11/U12-65K)
Species: Solanum tuberosum
Database: MapMan bin assignment (PLAZA 5.0)
Identifier: 16.2.4.2.4
Parent bin: RNA processing > pre-mRNA splicing > U12-type-intron-specific minor spliceosome > U11/U12 small nuclear ribonucleoprotein particle (snRNP)

Genes assigned to this bin (1):
- LOC102602989 (U11/U12 small nuclear ribonucleoprotein 65 kDa protein)
